Oxidoreductases: acting on the CH-NH group of donors (EC 1.5) in the metabolic network rhea_METAC of Methanosarcina acetivorans (strain ATCC 35395 / DSM 2834 / JCM 12185 / C2A)

- pyrroline-5-carboxylate reductase: L-proline + NADP(+) <=> (S)-1-pyrroline-5-carboxylate + NADPH + 2 H(+) [generic compartment 1]. Genes: proC. EC 1.5.1.2
- pyrroline-5-carboxylate reductase: L-proline + NAD(+) <=> NADH + (S)-1-pyrroline-5-carboxylate + 2 H(+) [generic compartment 1]. Genes: proC. EC 1.5.1.2
- methylenetetrahydromethanopterin dehydrogenase: oxidized coenzyme F420-(gamma-L-Glu)(n) + 5,10-methylenetetrahydromethanopterin <=> reduced coenzyme F420-(gamma-L-Glu)(n) + 5,10-methenyl-5,6,7,8-tetrahydromethanopterin [generic compartment 1]. Genes: MA_RS23150. EC 1.5.98.1
- 5,10-methylenetetrahydromethanopterin reductase: oxidized coenzyme F420-(gamma-L-Glu)(n) + 5-methyl-5,6,7,8-tetrahydromethanopterin <=> reduced coenzyme F420-(gamma-L-Glu)(n) + 5,10-methylenetetrahydromethanopterin [generic compartment 1]. Genes: mer. EC 1.5.98.2
- coenzyme F420:methanophenazine dehydrogenase: oxidized coenzyme F420-(gamma-L-Glu)(n) + dihydromethanophenazine <=> reduced coenzyme F420-(gamma-L-Glu)(n) + methanophenazine [generic compartment 1]. Genes: fpoH. EC 1.5.98.3
- methylenetetrahydrofolate dehydrogenase (NADP(+)): (6R)-5,10-methylene-5,6,7,8-tetrahydrofolate + NADP(+) <=> (6R)-5,10-methenyltetrahydrofolate + NADPH [generic compartment 1]. Genes: MA_RS18390. EC 1.5.1.5
